One subsystem of AGORA2 Parabacteroides distasonis ERR2221168, a genome-scale metabolic model of Parabacteroides distasonis ERR2221168, version 2.01: 8 reactions and 5 genes.
Reactions are grouped by the subsystem they have in other AGORA2 strains.

1. 4-amino-5-hydroxymethyl-2-methylpyrimidine synthetase
   5-amino-1-(5-phospho-D-ribosyl)imidazole + H2O → 4-Amino-5-hydroxymethyl-2-methylpyrimidine + glycolaldehyde + 0.5 O2 + phosphate  (cytoplasm)
   Genes: ERR2221168.contigs.RAST.CDS.4105

2. hydroxymethylpyrimidine kinase (ATP), EC 2.7.1.49
   4-Amino-5-hydroxymethyl-2-methylpyrimidine + ATP → 4-Amino-2-methyl-5-phosphomethylpyrimidine + ADP + H+  (cytoplasm)
   Genes: ERR2221168.contigs.RAST.CDS.4102

3. phosphomethylpyrimidine kinase, EC 2.7.4.7
   4-Amino-2-methyl-5-phosphomethylpyrimidine + ATP → 2-Methyl-4-amino-5-hydroxymethylpyrimidine diphosphate + ADP  (cytoplasm)
   Genes: ERR2221168.contigs.RAST.CDS.4102

4. thiamine-phosphate diphosphorylase, EC 2.5.1.3
   2-Methyl-4-amino-5-hydroxymethylpyrimidine diphosphate + 4-Methyl-5-(2-phosphoethyl)-thiazole + H+ → Diphosphate + Thiamin monophosphate  (cytoplasm)
   Genes: ERR2221168.contigs.RAST.CDS.4104

5. thiamine-phosphate kinase, EC 2.7.4.16
   ATP + Thiamin monophosphate → ADP + Thiamine diphosphate  (cytoplasm)
   Genes: ERR2221168.contigs.RAST.CDS.638

6. 4-amino-2-methyl-5-phosphomethylpyrimidine synthetase
   5-amino-1-(5-phospho-D-ribosyl)imidazole + H2O + NAD+ → 4-Amino-2-methyl-5-phosphomethylpyrimidine + 2 Formate + 3 H+ + NADH  (cytoplasm)

7. thiazole phosphate synthesis
   ATP + L-cysteine + 1-deoxy-D-xylulose 5-phosphate + L-tyrosine → 4-Hydroxy-benzyl alcohol + 4-Methyl-5-(2-phosphoethyl)-thiazole + L-alanine + AMP + CO2 + H2O + H+ + Diphosphate  (cytoplasm)

8. Thiamin Pyrophosphokinase (Ec 2.7.6.2)
   ATP + Thiamin → AMP + H+ + Thiamine diphosphate  (cytoplasm)
   Genes: ERR2221168.contigs.RAST.CDS.833

Genes: ERR2221168.contigs.RAST.CDS.4105, ERR2221168.contigs.RAST.CDS.4102, ERR2221168.contigs.RAST.CDS.833, ERR2221168.contigs.RAST.CDS.638, ERR2221168.contigs.RAST.CDS.4104

Subsystem: Thiamine metabolism